One subsystem of 1217696.3 (emmamglass/ProbioticsAndWomensHealth), a genome-scale metabolic model of Acinetobacter colistiniresistens: 6 reactions and 2 genes.
The model file names no subsystems; reactions are grouped by the subsystem or pathway that their identifiers have in BiGG, VMH, KEGG or MetaCyc, so a group may be only a fragment of its pathway.
The model names genes by KEGG entries, such as lla:L176238. These are probably homologs, not this organism's own genes.

reaction | equation | compartment | EC | gene rule | PMID
5alpha-pregnane-3,20-dione:NADP+ 5-oxidoreductase | 5alpha-Pregnane-3,20-dione + NADP ⇌ Progesterone + NADPH + H+ | cytosol | 1.3.1.22, 1.3.1.30 | lla:L176238 | -
5alpha-Dihydrodeoxycorticosterone:NADP+ 5-oxidoreductase | DOC + NADPH + H+ ⇌ Allopregnane-21-ol-3,20-dione + NADP | cytosol | 1.3.1.30 | lla:L176238 | -
Cortol:NAD+ oxidoreductase | Cortol + NAD ⇌ Urocortisol + NADH + H+ | cytosol | 1.1.1.53 | stsi:A4E84_03035 | -
Cortolone:NAD+ oxidoreductase | Cortolone + NAD ⇌ Urocortisone + NADH + H+ | cytosol | 1.1.1.53 | stsi:A4E84_03035 | -
3Alpha,20Alpha,21-Trihydroxy-5Beta-Pregnane-11-One:Nad+ Oxidoreductase | 3alpha,20alpha,21-Trihydroxy-5beta-pregnane-11-one + NAD ⇌ 5beta-Pregnane-3alpha,21-diol-11,20-dione + NADH + H+ | cytosol | 1.1.1.53 | stsi:A4E84_03035 | -
Pregnanediol:NAD+ oxidoreductase | Diol + NAD ⇌ 3alpha-Hydroxy-5beta-pregnane-20-one + NADH + H+ | cytosol | 1.1.1.53 | stsi:A4E84_03035 | -

Genes: lla:L176238, stsi:A4E84_03035

Subsystem: Steroid hormone biosynthesis